# Photosynthesis > photophosphorylation > ATP synthase complex > membrane CF0 subcomplex > subunit b_

Organism: Amborella trichopoda
Source: MapMan bin assignment (PLAZA 5.0)

Genes assigned to this bin (1):
- ATR0800G074

Identifier: 1.1.9.1.3
Parent bin: Photosynthesis > photophosphorylation > ATP synthase complex > membrane CF0 subcomplex
